Alginate biosynthesis in Amycolatopsis alkalitolerans

Class: Glycan biosynthesis. Proteins placed by automatic annotation (unreviewed entries).

Other members. Genes: FG385_06080 (A0A5C4M7H0)
